Photosynthesis > photophosphorylation > chlororespiration > NADH dehydrogenase-like (NDH) complex > subcomplex A > component NdhH
Lupinus albus, MapMan bin assignment (PLAZA 5.0)

Identifier: 1.1.8.1.2.1
Parent bin: Photosynthesis > photophosphorylation > chlororespiration > NADH dehydrogenase-like (NDH) complex > subcomplex A

Genes assigned to this bin (1):
- Lalb_Chr07g0191821
